A KEGG organism pathway
Organism: Mycoavidus cysteinexigens (Prokaryotes > Bacteria > Betaproteobacteria > Mycoavidus)
Genes are placed on KEGG's reference pathway by orthology. The organism may not use every step.

Genes:
- MCB1EB_1758: 30S ribosomal protein S1 [K02945]
- MCB1EB_0850: 30s ribosomal protein s2 [K02967]
- MCB1EB_0240: 30S ribosomal protein S3 [K02982]
- MCB1EB_0258: 30s ribosomal protein s4 [K02986]
- MCB1EB_0251: 30S ribosomal protein S5 [K02988]
- MCB1EB_0669: 30S ribosomal protein S6 [K02990]
- MCB1EB_0231: 30S ribosomal protein S7 [K02992]
- MCB1EB_0248: 30S ribosomal protein S8 [K02994]
- MCB1EB_2011: 30S ribosomal protein S9 [K02996]
- MCB1EB_0233: 30S ribosomal protein S10 [K02946]
- MCB1EB_0257: 30S ribosomal protein S11 [K02948]
- MCB1EB_0230: 30s ribosomal protein s12 [K02950]
- MCB1EB_0256: 30S ribosomal protein S13 [K02952]
- MCB1EB_0247: 30S ribosomal protein S14 [K02954]
- MCB1EB_1698: 30S ribosomal protein S15 [K02956]
- MCB1EB_0831: 30S ribosomal protein S16 [K02959]
- MCB1EB_0243: 30S ribosomal protein S17 [K02961]
- MCB1EB_0671: 30S ribosomal protein S18 [K02963]
- MCB1EB_0238: 30S ribosomal protein S19 [K02965]
- MCB1EB_2154: 30S ribosomal protein S20 [K02968]
- MCB1EB_1003: 30S ribosomal protein S21 [K02970]
- MCB1EB_0223: 50S ribosomal protein L1 [K02863]
- MCB1EB_0237: 50S ribosomal protein L2 [K02886]
- MCB1EB_0234: 50S ribosomal protein L3 [K02906]
- MCB1EB_0235: 50S ribosomal protein L4 [K02926]
- MCB1EB_0246: 50S ribosomal protein L5 [K02931]
- MCB1EB_0249: 50S ribosomal protein L6 [K02933]
- MCB1EB_0225: 50s ribosomal protein l7/l12 [K02935]
- MCB1EB_0672: 50S ribosomal protein L9 [K02939]
- MCB1EB_0224: 50s ribosomal protein l10 [K02864]
- MCB1EB_0222: 50S ribosomal protein L11 [K02867]
- MCB1EB_2012: 50S ribosomal protein L13 [K02871]
- MCB1EB_0244: 50S ribosomal protein L14 [K02874]
- MCB1EB_0253: 50S ribosomal protein L15 [K02876]
- MCB1EB_0241: 50S ribosomal protein L16 [K02878]
- MCB1EB_0260: 50S ribosomal protein L17 [K02879]
- MCB1EB_0250: 50S ribosomal protein L18 [K02881]
- MCB1EB_0834: 50S ribosomal protein L19 [K02884]
- MCB1EB_1737: 50S ribosomal protein L20 [K02887]
- MCB1EB_1919: 50S ribosomal protein L21 [K02888]
- MCB1EB_0239: 50s ribosomal protein l22 [K02890]
- MCB1EB_0236: 50S ribosomal protein L23 [K02892]
- MCB1EB_0245: 50S ribosomal protein L24 [K02895]
- MCB1EB_0724: 50S ribosomal protein L25 [K02897]
- MCB1EB_1918: 50S ribosomal protein L27 [K02899]
- MCB1EB_2097: 50S ribosomal protein L28 [K02902]
- MCB1EB_0242: 50S ribosomal protein L29 [K02904]
- MCB1EB_0252: 50S ribosomal protein L30 [K02907]
- MCB1EB_1269: 50s ribosomal protein l31 type b [K02909]
- MCB1EB_0634: 50S ribosomal protein L32 [K02911]
- MCB1EB_2098: 50s ribosomal protein l33 [K02913]
- MCB1EB_1738: 50S ribosomal protein L35 [K02916]
- MCBIEB_rRNA_05: 16S ribosomal RNA [K01977]
- MCBIEB_rRNA_03: 5S ribosomal RNA [K01985]

Name of this pathway: Ribosome - Mycoavidus cysteinexigens
KEGG pathway mcys03010
Class: Genetic Information Processing > Translation
